Organism: Marchantia polymorpha
Source: MapMan bin assignment (PLAZA 5.0)

4-hydroxybenzoate (1):
Mapoly0197s0014

Solanesyl diphosphate synthase activities (2):
Mapoly0058s0036, Mapoly0043s0003

Ubiquinone (4):
Mapoly0024s0082, Mapoly0028s0013, Mapoly0052s0093, Mapoly0100s0056

Plastoquinone (3):
Mapoly0082s0041, Mapoly0082s0042, Mapoly0003s0058

Accessory protein activities (3):
Mapoly0016s0081, Mapoly0064s0089, Mapoly0124s0026

MapMan bin: Coenzyme metabolism > prenylquinone biosynthesis
Identifier: 7.8
Parent bin: Coenzyme metabolism
Child terms with annotated genes: Coenzyme metabolism > prenylquinone biosynthesis > 4-hydroxybenzoate biosynthesis (1); Coenzyme metabolism > prenylquinone biosynthesis > solanesyl diphosphate synthase activities (2); Coenzyme metabolism > prenylquinone biosynthesis > ubiquinone biosynthesis (4); Coenzyme metabolism > prenylquinone biosynthesis > plastoquinone biosynthesis (3); Coenzyme metabolism > prenylquinone biosynthesis > accessory protein activities (3)
